Biosynthesis of various plant secondary metabolites - Rossellomorea vietnamensis
KEGG pathway bvq00999
Organism: Rossellomorea vietnamensis (Prokaryotes > Bacteria > Bacilli > Rossellomorea)
The steps and any description are KEGG's general ones. This genome's genes are matched to them by orthology.
Class: Metabolism > Biosynthesis of other secondary metabolites

Reactions
- L-Methionine => S-Adenosyl-L-methionine. Orthophosphate + Diphosphate + S-Adenosyl-L-methionine <=> ATP + L-Methionine + H2O (R00177, EC 2.5.1.6). Catalysed by S-adenosylmethionine synthetase: FHE72_01155, FHE72_18525.
- cis-beta-D-Glucosyl-2-hydroxycinnamate => cis-2-Hydroxycinnamate. cis-beta-D-Glucosyl-2-hydroxycinnamate + H2O <=> cis-2-Hydroxycinnamate + D-Glucose (R04998, EC 3.2.1.21). Catalysed by beta-glucosidase: FHE72_02920.
- 3-Dehydroshikimate => 3,5-Dehydroshikimate. 3-Dehydroshikimate + NADP+ <=> 3,5-Dehydroshikimate + NADPH + H+ (R12885, EC 1.1.1.25). Catalysed by shikimate dehydrogenase: aroE (FHE72_15440).
